Arginine and proline metabolism in unclassified Clostridium (metagenomic species pangenome msp_0454)
Subsystem of Gut microbiome atlas model msp_0454, a genome-scale metabolic model of unclassified Clostridium (metagenomic species pangenome msp_0454). It holds 25 reactions.
The model file names no subsystems; reactions are grouped by the subsystem or pathway that their identifiers have in BiGG, VMH, KEGG or MetaCyc, so a group may be only a fragment of its pathway.

1. L-Glutamate 5-semialdehyde:NAD+ oxidoreductase, EC 1.5.1.12
   H2O + NAD + L-Glutamate5-semialdehyde => NADH + L-Glutamate + 2 H+  (cytosol)

2. ATP:L-glutamate 5-phosphotransferase, EC 2.7.2.11
   ATP + L-Glutamate + H+ <=> ADP + L-Glutamyl 5-phosphate  (cytosol)

3. L-Glutamate-5-semialdehyde:NADP+ 5-oxidoreductase (phosphorylationg), EC 1.2.1.41
   NADP + Phosphate + L-Glutamate5-semialdehyde <=> NADPH + L-Glutamyl 5-phosphate  (cytosol)

4. Acetyl-CoA:L-glutamate N-acetyltransferase, EC 2.3.1.1
   Acetyl-CoA + L-Glutamate => CoA + H+ + N-Acetyl-L-glutamate  (cytosol)

5. N2-Acetyl-L-ornithine:L-glutamate N-acetyltransferase, EC 2.3.1.35
   L-Glutamate + N-Acetylornithine <=> Ornithine + N-Acetyl-L-glutamate  (cytosol)

6. L-Ornithine carboxy-lyase, EC 4.1.1.17
   Ornithine + H+ => CO2 + Putrescine  (cytosol)

7. Carbamoyl-phosphate:L-ornithine carbamoyltransferase, EC 2.1.3.3
   Ornithine + Carbamoylphosphate => Phosphate + 2 H+ + Citrulline  (cytosol)

8. ATP:N-acetyl-L-glutamate 5-phosphotransferase, EC 2.7.2.8
   ATP + H+ + N-Acetyl-L-glutamate <=> ADP + n-acetylglutamyl-phosphate  (cytosol)

9. N-Acetyl-L-glutamate-5-semialdehyde:NADP+ 5-oxidoreductase, EC 1.2.1.38
   NADP + Phosphate + 2-Acetamido-5-oxopentanoate <=> NADPH + n-acetylglutamyl-phosphate  (cytosol)

10. N2-Acetyl-L-ornithine:2-oxoglutarate aminotransferase, EC 2.6.1.11
   2-Oxoglutarate + N-Acetylornithine <=> L-Glutamate + 2-Acetamido-5-oxopentanoate  (cytosol)

11. L-Arginine amidinohydrolase, EC 3.5.3.1
   H2O + L-Arginine => Ornithine + Urea  (cytosol)

12. L-Arginine carboxy-lyase, EC 4.1.1.19
   L-Arginine + H+ => CO2 + Agmatine  (cytosol)

13. Agmatine amidinohydrolase, EC 3.5.3.11
   H2O + Agmatine => Urea + Putrescine  (cytosol)

14. N-Carbamoylputrescine amidohydrolase, EC 3.5.1.53
   H2O + 2 H+ + N-Carbamoylputrescine => CO2 + NH3 + Putrescine  (cytosol)

15. L-Proline:NAD+ 5-oxidoreductase, EC 1.5.1.2
   NAD + L-Proline <=> NADH + H+ + 1-Pyrroline-5-carboxylate  (cytosol)

16. L-Proline:NADP+ 5-oxidoreductase, EC 1.5.1.2
   NADP + L-Proline <=> NADPH + H+ + 1-Pyrroline-5-carboxylate  (cytosol)

17. 4-Aminobutyraldehyde:NAD+ oxidoreductase, EC 1.2.1.3
   H2O + NADP + 4-Aminobutanal => NADPH + 2 H+ + GABA  (cytosol)

18. 4-aminobutanal:NAD+ 1-oxidoreductase, EC 1.2.1.19, 1.2.1.3
   H2O + NAD + 4-Aminobutanal => NADH + 2 H+ + GABA  (cytosol)

19. 5-Aminopentanoate:lipoate oxidoreductase (cyclizing), EC 1.4.1.12, 1.21.4.1
   H+ + D-Proline + Dihydrolipoate => 5-Aminopentanoate + Lipoate  (cytosol)

20. trans-4-Hydroxy-L-proline:NAD+ 5-oxidoreductase, EC 1.5.1.2, 1.5.1.12
   NAD + trans-4-Hydroxy-L-proline <=> NADH + H+ + 3-Hydroxy-L-1-pyrroline-5-carboxylate  (cytosol)

21. trans-4-Hydroxy-L-proline:NADP+ 5-oxidoreductase, EC 1.5.1.2, 1.5.1.12
   NADP + trans-4-Hydroxy-L-proline <=> NADPH + H+ + 3-Hydroxy-L-1-pyrroline-5-carboxylate  (cytosol)

22. N4-Acetylaminobutanal:NAD+ oxidoreductase, EC 1.2.1.3
   H2O + NAD + N4-Acetylaminobutanal => NADH + 2 H+ + 4-Acetamidobutanoate  (cytosol)

23. L-erythro-4-Hydroxyglutamate:NAD+ oxidoreductase, EC 1.5.1.12, 1.5.99.8
   H2O + NAD + L-4-Hydroxyglutamatesemialdehyde => NADH + 2 H+ + 4-Hydroxy-L-glutamate  (cytosol)

24. L-1-Pyrroline-3-hydroxy-5-carboxylate:NAD+ oxidoreductase, EC 1.5.1.12
   NADH + H+ + 4-Hydroxy-L-glutamate => 2 H2O + NAD + 3-Hydroxy-L-1-pyrroline-5-carboxylate  (cytosol)

25. L-1-Pyrroline-3-hydroxy-5-carboxylate:NADP+ oxidoreductase, EC 1.5.1.12
   NADPH + H+ + 4-Hydroxy-L-glutamate => 2 H2O + NADP + 3-Hydroxy-L-1-pyrroline-5-carboxylate  (cytosol)